Lipoprotein biosynthesis (diacylglyceryl transfer) in Lawsonella clevelandensis

Class: Protein modification. Proteins placed by automatic annotation (unreviewed entries).

Member: phosphatidylglycerol--prolipoprotein diacylglyceryl transferase (EC 2.5.1.145). Genes: lgt (LC603019_01605, A0A5E3ZYZ4)
  L-cysteinyl-[prolipoprotein] + a 1,2-diacyl-sn-glycero-3-phospho-(1'-sn-glycerol) = an S-1,2-diacyl-sn-glyceryl-L-cysteinyl-[prolipoprotein] + sn-glycerol 1-phosphate + H(+) [RHEA:56712]
